# ethmoid sinusitis

Organism: Mus musculus
Source: Rat Genome Database disease ontology annotations
Evidence codes: ISO sequence orthology

A sinusitis which involves infection of ethmoid sinuses that causes pain or pressure behind and between the eyes, tearing, and headache over the forehead.

Genes annotated directly (1):
- Ccl7 (C-C motif chemokine ligand 7): ISO PMID:9800627

Identifier: DOID:9507
Synonyms: ethmoidal sinusitides; ethmoidal sinusitis; ethmoiditis; ethmoid sinusitides
Parent terms: is a sinusitis
